Pathway: Peptidoglycan biosynthesis - Veillonella parvula
KEGG pathway vpr00550
Organism: Veillonella parvula (Prokaryotes > Bacteria > other Bacillota > Veillonella)
Derived from the reference map by orthology, which does not show that the pathway is active here.
Class: Metabolism > Glycan biosynthesis and metabolism

[Reactions]
- UDP-N-acetyl-alpha-D-glucosamine => UDP-N-acetyl-3-(1-carboxyvinyl)-D-glucosamine. Phosphoenolpyruvate + UDP-N-acetyl-alpha-D-glucosamine <=> UDP-N-acetyl-3-(1-carboxyvinyl)-D-glucosamine + Orthophosphate (R00660, EC 2.5.1.7). Catalysed by UDP-N-acetylglucosamine 1-carboxyvinyltransferase: Vpar_0517.
- UDP-N-acetyl-3-(1-carboxyvinyl)-D-glucosamine => UDP-N-acetylmuramate. UDP-N-acetylmuramate + NAD+ <=> UDP-N-acetyl-3-(1-carboxyvinyl)-D-glucosamine + NADH + H+ (R03191, EC 1.3.1.98). Catalysed by UDP-N-acetylmuramate dehydrogenase: Vpar_1326.
- UDP-N-acetylmuramate => UDP-N-acetylmuramoyl-L-alanine. ATP + UDP-N-acetylmuramate + L-Alanine <=> ADP + Orthophosphate + UDP-N-acetylmuramoyl-L-alanine (R03193, EC 6.3.2.8). Catalysed by UDP-N-acetylmuramate--alanine ligase: Vpar_1112.
- UDP-N-acetylmuramoyl-L-alanine => UDP-N-acetylmuramoyl-L-alanyl-D-glutamate. ATP + UDP-N-acetylmuramoyl-L-alanine + D-Glutamate <=> ADP + Orthophosphate + UDP-N-acetylmuramoyl-L-alanyl-D-glutamate (R02783, EC 6.3.2.9). Catalysed by UDP-N-acetylmuramoylalanine--D-glutamate ligase: Vpar_1114.
- UDP-N-acetylmuramoyl-L-alanyl-gamma-D-glutamyl-L-lysine + D-Alanyl-D-alanine => UDPMurNAc(oyl-L-Ala-D-gamma-Glu-L-Lys-D-Ala-D-Ala). ATP + UDP-N-acetylmuramoyl-L-alanyl-gamma-D-glutamyl-L-lysine + D-Alanyl-D-alanine <=> ADP + Orthophosphate + UDPMurNAc(oyl-L-Ala-D-gamma-Glu-L-Lys-D-Ala-D-Ala) (R04573, EC 6.3.2.10). Catalysed by UDP-N-acetylmuramoyl-tripeptide--D-alanyl-D-alanine ligase: Vpar_1116.
- UDPMurNAc(oyl-L-Ala-D-gamma-Glu-L-Lys-D-Ala-D-Ala) + di-trans,poly-cis-Undecaprenyl phosphate => MurAc(oyl-L-Ala-D-gamma-Glu-L-Lys-D-Ala-D-Ala)-diphospho-undecaprenol. UDPMurNAc(oyl-L-Ala-D-gamma-Glu-L-Lys-D-Ala-D-Ala) + di-trans,poly-cis-Undecaprenyl phosphate <=> UMP + MurAc(oyl-L-Ala-D-gamma-Glu-L-Lys-D-Ala-D-Ala)-diphospho-undecaprenol (R05629, EC 2.7.8.13). Catalysed by phospho-N-acetylmuramoyl-pentapeptide-transferase: Vpar_1115.
- MurAc(oyl-L-Ala-D-gamma-Glu-L-Lys-D-Ala-D-Ala)-diphospho-undecaprenol => Undecaprenyl-diphospho-N-acetylmuramoyl-(N-acetylglucosamine)-L-alanyl-gamma-D-glutamyl-L-lysyl-D-alanyl-D-alanine. MurAc(oyl-L-Ala-D-gamma-Glu-L-Lys-D-Ala-D-Ala)-diphospho-undecaprenol + UDP-N-acetyl-alpha-D-glucosamine <=> Undecaprenyl-diphospho-N-acetylmuramoyl-(N-acetylglucosamine)-L-alanyl-gamma-D-glutamyl-L-lysyl-D-alanyl-D-alanine + UDP (R05662, EC 2.4.1.227). Catalysed by UDP-N-acetylglucosamine--N-acetylmuramyl-(pentapeptide) pyrophosphoryl-undecaprenol N-acetylglucosamine transferase: Vpar_1113.
- UDP-N-acetylmuramoyl-L-alanyl-D-glutamate => UDP-N-acetylmuramoyl-L-alanyl-gamma-D-glutamyl-meso-2,6-diaminopimelate. ATP + UDP-N-acetylmuramoyl-L-alanyl-D-glutamate + meso-2,6-Diaminoheptanedioate <=> ADP + Orthophosphate + UDP-N-acetylmuramoyl-L-alanyl-gamma-D-glutamyl-meso-2,6-diaminopimelate (R02788, EC 6.3.2.13). Catalysed by UDP-N-acetylmuramoyl-L-alanyl-D-glutamate--2,6-diaminopimelate ligase: Vpar_1117.
- UDP-N-acetylmuramoyl-L-alanyl-gamma-D-glutamyl-meso-2,6-diaminopimelate + D-Alanyl-D-alanine => UDP-N-acetylmuramoyl-L-alanyl-D-glutamyl-6-carboxy-L-lysyl-D-alanyl-D-alanine. ATP + UDP-N-acetylmuramoyl-L-alanyl-gamma-D-glutamyl-meso-2,6-diaminopimelate + D-Alanyl-D-alanine <=> ADP + Orthophosphate + UDP-N-acetylmuramoyl-L-alanyl-D-glutamyl-6-carboxy-L-lysyl-D-alanyl-D-alanine (R04617, EC 6.3.2.10). Catalysed by UDP-N-acetylmuramoyl-tripeptide--D-alanyl-D-alanine ligase: Vpar_1116.
- UDP-N-acetylmuramoyl-L-alanyl-D-glutamyl-6-carboxy-L-lysyl-D-alanyl-D-alanine + di-trans,poly-cis-Undecaprenyl phosphate => Undecaprenyl-diphospho-N-acetylmuramoyl-L-alanyl-D-glutamyl-meso-2,6-diaminopimeloyl-D-alanyl-D-alanine. UDP-N-acetylmuramoyl-L-alanyl-D-glutamyl-6-carboxy-L-lysyl-D-alanyl-D-alanine + di-trans,poly-cis-Undecaprenyl phosphate <=> UMP + Undecaprenyl-diphospho-N-acetylmuramoyl-L-alanyl-D-glutamyl-meso-2,6-diaminopimeloyl-D-alanyl-D-alanine (R05630, EC 2.7.8.13). Catalysed by phospho-N-acetylmuramoyl-pentapeptide-transferase: Vpar_1115.
- Undecaprenyl-diphospho-N-acetylmuramoyl-L-alanyl-D-glutamyl-meso-2,6-diaminopimeloyl-D-alanyl-D-alanine => Undecaprenyl-diphospho-N-acetylmuramoyl-(N-acetylglucosamine)-L-alanyl-D-glutamyl-meso-2,6-diaminopimeloyl-D-alanyl-D-alanine. Undecaprenyl-diphospho-N-acetylmuramoyl-L-alanyl-D-glutamyl-meso-2,6-diaminopimeloyl-D-alanyl-D-alanine + UDP-N-acetyl-alpha-D-glucosamine <=> Undecaprenyl-diphospho-N-acetylmuramoyl-(N-acetylglucosamine)-L-alanyl-D-glutamyl-meso-2,6-diaminopimeloyl-D-alanyl-D-alanine + UDP (R05032, EC 2.4.1.227). Catalysed by UDP-N-acetylglucosamine--N-acetylmuramyl-(pentapeptide) pyrophosphoryl-undecaprenol N-acetylglucosamine transferase: Vpar_1113.
- UDP-N-acetyl-3-(1-carboxyvinyl)-D-glucosamine => UDP-N-acetylmuramate. UDP-N-acetylmuramate + NADP+ <=> UDP-N-acetyl-3-(1-carboxyvinyl)-D-glucosamine + NADPH + H+ (R03192, EC 1.3.1.98). Catalysed by UDP-N-acetylmuramate dehydrogenase: Vpar_1326.
- D-Alanine <=> D-Alanyl-D-alanine. ATP + 2 D-Alanine <=> ADP + Orthophosphate + D-Alanyl-D-alanine (R01150, EC 6.3.2.4). Catalysed by D-alanine-D-alanine ligase: Vpar_1111.
- trans,trans-Farnesyl diphosphate => di-trans,poly-cis-Undecaprenyl diphosphate. trans,trans-Farnesyl diphosphate + 8 Isopentenyl diphosphate <=> di-trans,poly-cis-Undecaprenyl diphosphate + 8 Diphosphate (R06447, EC 2.5.1.31). Catalysed by undecaprenyl diphosphate synthase: Vpar_0861.

[Other genes on the map]
- Vpar_1064: penicillin-binding protein, 1A family [K05366; EC 2.4.99.28, 3.4.16.4]
- Vpar_0347: cell cycle protein [K03588; EC 2.4.99.28]
- Vpar_1222: rod shape-determining protein RodA [K05837; EC 2.4.99.28]
- Vpar_1224: penicillin-binding protein 2 [K05515; EC 3.4.16.4]
- Vpar_1520: penicillin-binding protein transpeptidase [K08384]
- Vpar_0281: peptidase S11 D-alanyl-D-alanine carboxypeptidase 1 [K07258; EC 3.4.16.4]
- Vpar_1571: glycosyl transferase family 51 [K04478; EC 2.4.99.28]
